Organism: Pectobacterium parmentieri SCC3193, genome GCF_000260925.1 (Gammaproteobacteria); 9 of 10 orthologous groups of one pathway present.

- ThrA, Homoserine dehydrogenase (COG0460; EC 1.1.1.3): W5S_RS00970 (WP_014698477.1, 811 aa), W5S_RS19445 (WP_014701509.1, 819 aa)
- MetA, Homoserine O-succinyltransferase (COG1897; EC 2.3.1.46): W5S_RS19960 (WP_014701603.1, 309 aa)
- MetC, Cystathionine gamma-synthase (COG0626; EC 2.5.1.48): W5S_RS00965 (WP_014698476.1, 386 aa), W5S_RS01980 (WP_012822174.1, 396 aa), W5S_RS04640 (WP_012822770.1, 389 aa)
- MET2, Homoserine O-acetyltransferase (COG2021; EC 2.3.1.31): W5S_RS02205 (WP_025919470.1, 359 aa)
- MET17, O-acetylhomoserine sulfhydrylase (COG2873; EC 2.5.1.49): W5S_RS04035 (WP_012822653.1, 426 aa)
- MetE, Methionine synthase II (cobalamin-independent) (COG0620; EC 2.1.1.14): W5S_RS06275 (WP_014699060.1, 343 aa), W5S_RS16005 (WP_014700856.1, 368 aa), W5S_RS21885 (WP_014701933.1, 754 aa)
- MetH1, Methionine synthase I (cobalamin-dependent), methyltransferase domain (COG0646; EC 2.1.1.13): W5S_RS19920 (WP_232487027.1, 1211 aa)
- MetH2, Methionine synthase I, cobalamin-binding domain (COG1410; EC 2.1.1.13): W5S_RS19920 (WP_232487027.1, 1211 aa)
- MetK, S-adenosylmethionine synthetase (COG0192; EC 2.5.1.6): W5S_RS19640 (WP_014701545.1, 383 aa), W5S_RS20605 (WP_014701698.1, 392 aa)
Not found in this genome: MetK2 (COG1812)

Pathway or system: Methionine biosynthesis.
